Glutamine biosynthesis in Candidatus Phycorickettsia trachydisci

Genome GCF_003015145.1 (Alphaproteobacteria); 1 of 6 orthologous groups present.

- GlnA, Glutamine synthetase (COG0174; EC 6.3.1.2): phytr_RS03345 (WP_106874476.1, 240 aa)
Not found in this genome: GdhA (COG0334), GltB1 (COG0067), GltB2 (COG0069), GltB3 (COG0070), GltD (COG0493)
